RNA biosynthesis > RNA polymerase II-dependent transcription > transcription co-activation > TAF module shared with SAGA/TFIId complexes > component TAF9
Medicago truncatula, MapMan bin assignment (PLAZA 5.0)

Identifier: 15.3.4.1.3
Parent bin: RNA biosynthesis > RNA polymerase II-dependent transcription > transcription co-activation > TAF module shared with SAGA/TFIId complexes

Genes assigned to this bin (3):
- Medtr3g015130
- Medtr4g123000
- Medtr6g027990
